CTP biosynthesis via de novo pathway in Marivibrio halodurans

Class: Pyrimidine metabolism. Proteins placed by automatic annotation (unreviewed entries).

Sub-pathway: UDP from UMP (UMPK route)
Step 1 of 1: UMP kinase (EC 2.7.4.22). Genes: pyrH (KAJ83_07260, A0A8J7V0H3)
  UMP + ATP = UDP + ADP [RHEA:24400]

Sub-pathway: CTP from UDP
Step 2 of 2: CTP synthase (glutamine hydrolyzing) (EC 6.3.4.2). Genes: pyrG (KAJ83_00545, A0A8J7RVJ4)
  UTP + L-glutamine + ATP + H2O = CTP + L-glutamate + ADP + phosphate + 2 H(+) [RHEA:26426]
  L-glutamine + H2O = L-glutamate + NH4(+) [RHEA:15889]
  UTP + NH4(+) + ATP = CTP + ADP + phosphate + 2 H(+) [RHEA:16597]
